Lipid metabolism > fatty acid biosynthesis > endoplasmic reticulum-localized fatty acid elongase (FAE) system > fatty acid elongation complex > condensing enzyme activities > condensing enzyme (ELO)
Calamus simplicifolius, MapMan bin assignment (PLAZA 5.0)

Identifier: 5.1.6.1.4.2
Parent bin: Lipid metabolism > fatty acid biosynthesis > endoplasmic reticulum-localized fatty acid elongase (FAE) system > fatty acid elongation complex > condensing enzyme activities

Genes assigned to this bin (3):
- CALSI_Maker00006683
- CALSI_Maker00014774
- CALSI_Maker00038262
